# Alanine, aspartate and glutamate metabolism - Stutzerimonas zhaodongensis
KEGG pathway pzd00250
Organism: Stutzerimonas zhaodongensis (Prokaryotes > Bacteria > other Gammaproteobacteria > Stutzerimonas)
Projected from a reference pathway through KEGG orthologs, so not all of it need apply to this organism.
Class: Metabolism > Amino acid metabolism

Reactions
* 4-Aminobutanoate <=> Succinate semialdehyde. 4-Aminobutanoate + 2-Oxoglutarate <=> Succinate semialdehyde + L-Glutamate (R01648, EC 2.6.1.19). Catalysed by 5-aminovalerate/4-aminobutyrate aminotransferase: gabT (KQ248_01095).
* Succinate semialdehyde => Succinate. Succinate semialdehyde + NAD+ + H2O <=> Succinate + NADH + H+ (R00713, EC 1.2.1.16). Catalysed by succinate-semialdehyde dehydrogenase / glutarate-semialdehyde dehydrogenase: gabD (KQ248_01100), gabD (KQ248_05020), gabD (KQ248_13705).
* Succinate semialdehyde => Succinate. Succinate semialdehyde + NADP+ + H2O <=> Succinate + NADPH + H+ (R00714, EC 1.2.1.16, 1.2.1.79). Catalysed by succinate-semialdehyde dehydrogenase / glutarate-semialdehyde dehydrogenase: gabD.
* L-Glutamate <=> Ammonia + 2-Oxoglutarate. L-Glutamate + NAD+ + H2O <=> 2-Oxoglutarate + Ammonia + NADH + H+ (R00243, EC 1.4.1.2). Catalysed by glutamate dehydrogenase: KQ248_13470.
* L-Glutamate <=> Ammonia + 2-Oxoglutarate. L-Glutamate + NADP+ + H2O <=> 2-Oxoglutarate + Ammonia + NADPH + H+ (R00248, EC 1.4.1.13). Catalysed by glutamate synthase (NADPH) large chain: gltB (KQ248_01380); glutamate synthase (NADPH) small chain: KQ248_01375.
* L-Glutamine + 2-Oxoglutarate => L-Glutamate. 2 L-Glutamate + NADP+ <=> L-Glutamine + 2-Oxoglutarate + NADPH + H+ (R00114, EC 1.4.1.13). Catalysed by glutamate synthase (NADPH) large chain: gltB; glutamate synthase (NADPH) small chain: KQ248_01375.
* L-Glutamate => L-Glutamine. ATP + L-Glutamate + Ammonia <=> ADP + Orthophosphate + L-Glutamine (R00253, EC 6.3.1.2). Catalysed by glutamine synthetase: glnA (KQ248_02575), KQ248_05160, KQ248_05170, glnT (KQ248_15080).
* L-Glutamine => Ammonia + L-Glutamate. L-Glutamine + H2O <=> L-Glutamate + Ammonia (R00256, EC 3.5.1.2, 6.3.5.5). Catalysed by glutaminase: glsB (KQ248_02735); carbamoyl-phosphate synthase large subunit: carB (KQ248_21555); carbamoyl-phosphate synthase small subunit: carA (KQ248_21560).
* L-Glutamine => Carbamoyl phosphate. 2 ATP + L-Glutamine + HCO3- + H2O <=> 2 ADP + Orthophosphate + L-Glutamate + Carbamoyl phosphate (R00575, EC 6.3.5.5). Catalysed by carbamoyl-phosphate synthase large subunit: carB; carbamoyl-phosphate synthase small subunit: carA.
* 2-Oxoglutaramate => 2-Oxoglutarate. 2-Oxoglutaramate + H2O <=> 2-Oxoglutarate + Ammonia (R00269, EC 3.5.1.3). Catalysed by omega-amidase: KQ248_11365.
* L-Glutamine => D-Glucosamine 6-phosphate. L-Glutamine + D-Fructose 6-phosphate <=> L-Glutamate + D-Glucosamine 6-phosphate (R00768, EC 2.6.1.16). Catalysed by glutamine---fructose-6-phosphate transaminase (isomerizing): glmS (KQ248_04165).
* L-Glutamine => 5-Phosphoribosylamine. 5-Phosphoribosylamine + Diphosphate + L-Glutamate <=> L-Glutamine + 5-Phospho-alpha-D-ribose 1-diphosphate + H2O (R01072, EC 2.4.2.14). Catalysed by amidophosphoribosyltransferase: purF (KQ248_13230).
* (S)-1-Pyrroline-5-carboxylate <=> L-Glutamate. (S)-1-Pyrroline-5-carboxylate + NAD+ + 2 H2O <=> L-Glutamate + NADH + H+ (R00707, EC 1.2.1.88). Catalysed by RHH-type transcriptional regulator, proline utilization regulon repressor / proline dehydrogenase / delta 1-pyrroline-5-carboxylate dehydrogenase: putA (KQ248_15280), putA (KQ248_20580).
* (S)-1-Pyrroline-5-carboxylate <=> L-Glutamate. (S)-1-Pyrroline-5-carboxylate + NADP+ + 2 H2O <=> L-Glutamate + NADPH + H+ (R00708, EC 1.2.1.88). Catalysed by RHH-type transcriptional regulator, proline utilization regulon repressor / proline dehydrogenase / delta 1-pyrroline-5-carboxylate dehydrogenase: putA.
* L-Alanine <=> Pyruvate. L-Alanine + 2-Oxoglutarate <=> Pyruvate + L-Glutamate (R00258, EC 2.6.1.2). Catalysed by alanine-synthesizing transaminase: KQ248_12565.
* 2-Oxosuccinamate => Oxaloacetate. 2-Oxosuccinamate + H2O <=> Oxaloacetate + Ammonia (R00348, EC 3.5.1.3). Catalysed by omega-amidase: KQ248_11365.
* L-Aspartate <=> Oxaloacetate. L-Aspartate + 2-Oxoglutarate <=> Oxaloacetate + L-Glutamate (R00355, EC 2.6.1.1). Catalysed by aspartate aminotransferase: KQ248_22315.
* L-Aspartate => Oxaloacetate. L-Aspartate + H2O + Oxygen <=> Oxaloacetate + Ammonia + Hydrogen peroxide (R00357, EC 1.4.3.16). Catalysed by L-aspartate oxidase: nadB (KQ248_20675).
* L-Asparagine => L-Aspartate. L-Asparagine + H2O <=> L-Aspartate + Ammonia (R00485, EC 3.5.1.1). Catalysed by L-asparaginase: KQ248_05720.
* L-Aspartate => Fumarate. L-Aspartate <=> Fumarate + Ammonia (R00490, EC 4.3.1.1). Catalysed by aspartate ammonia-lyase: KQ248_05740.
* L-Aspartate <=> L-Asparagine. ATP + L-Aspartate + L-Glutamine + H2O <=> AMP + Diphosphate + L-Asparagine + L-Glutamate (R00578, EC 6.3.5.4). Catalysed by asparagine synthase (glutamine-hydrolysing): KQ248_17850.
* L-Aspartate => N6-(1,2-Dicarboxyethyl)-AMP. GTP + IMP + L-Aspartate <=> GDP + Orthophosphate + N6-(1,2-Dicarboxyethyl)-AMP (R01135, EC 6.3.4.4). Catalysed by adenylosuccinate synthase: KQ248_08925.
* N6-(1,2-Dicarboxyethyl)-AMP => Fumarate. N6-(1,2-Dicarboxyethyl)-AMP <=> Fumarate + AMP (R01083, EC 4.3.2.2). Catalysed by adenylosuccinate lyase: purB (KQ248_14155).
* L-Aspartate => N-Carbamoyl-L-aspartate. Carbamoyl phosphate + L-Aspartate <=> Orthophosphate + N-Carbamoyl-L-aspartate (R01397, EC 2.1.3.2). Catalysed by aspartate carbamoyltransferase catalytic subunit: KQ248_06580.
* L-Aspartate => N-(L-Arginino)succinate. ATP + L-Citrulline + L-Aspartate <=> AMP + Diphosphate + N-(L-Arginino)succinate (R01954, EC 6.3.4.5). Catalysed by argininosuccinate synthase: KQ248_20760.
* N-(L-Arginino)succinate => Fumarate. N-(L-Arginino)succinate <=> Fumarate + L-Arginine (R01086, EC 4.3.2.1). Catalysed by argininosuccinate lyase: argH (KQ248_01585).
